A KEGG organism pathway
Organism: Mycobacterium ulcerans (Prokaryotes > Bacteria > Actinomycetota > Mycobacterium)
The steps and any description are KEGG's general ones. This genome's genes are matched to them by orthology.

## Reactions
  di-trans,poly-cis-Undecaprenyl diphosphate => di-trans,poly-cis-Undecaprenyl phosphate. di-trans,poly-cis-Undecaprenyl diphosphate + H2O <=> di-trans,poly-cis-Undecaprenyl phosphate + Orthophosphate (R05627, EC 3.6.1.27). Catalysed by undecaprenyl-diphosphatase: MUL_2366.
  UDP-N-acetyl-D-glucosamine + di-trans,poly-cis-Undecaprenyl phosphate => N-Acetyl-alpha-D-glucosaminyl-diphospho-ditrans,octacis-undecaprenol. UDP-N-acetyl-D-glucosamine + di-trans,poly-cis-Undecaprenyl phosphate <=> N-Acetyl-alpha-D-glucosaminyl-diphospho-ditrans,octacis-undecaprenol + UMP (R12859, EC 2.7.8.33). Catalysed by UDP-GlcNAc:undecaprenyl-phosphate/decaprenyl-phosphate GlcNAc-1-phosphate transferase: rfe (MUL_3962).
  N-Acetyl-alpha-D-glucosaminyl-diphospho-ditrans,octacis-undecaprenol + UDP-N-acetyl-D-mannosamine => N-Acetyl-beta-D-mannosaminyl-(1->4)-N-acetyl-alpha-D-glucosaminyl-diphospho-ditrans,octacis-undecaprenol. UDP-N-acetyl-D-mannosamine + N-Acetyl-alpha-D-glucosaminyl-diphospho-ditrans,octacis-undecaprenol <=> N-Acetyl-beta-D-mannosaminyl-(1->4)-N-acetyl-alpha-D-glucosaminyl-diphospho-ditrans,octacis-undecaprenol + UDP (R06129, EC 2.4.1.187). Catalysed by N-acetylglucosaminyldiphosphoundecaprenol N-acetyl-beta-D-mannosaminyltransferase: MUL_4673.

This pathway is Teichoic acid biosynthesis - Mycobacterium ulcerans.
KEGG pathway mul00552
Class: Metabolism > Glycan biosynthesis and metabolism
